EMBL GEMs Beggiatoa alba B18LD: Vitamins and Cofactor Biosynthesis
Organism: Beggiatoa alba B18LD
5 reactions and 3 genes.
The model file names no subsystems; reactions are grouped by the subsystem or pathway that their identifiers have in BiGG, VMH, KEGG or MetaCyc, so a group may be only a fragment of its pathway.

- Coenzyme A + H2O → 2 H+ + Pantetheine 4'-phosphate + Adenosine 3',5'-bisphosphate in the cytosol. Acyl Carrier Protein Synthase (EC 3.6.1.-), encoded by WP_002684022.1.
- 4-Amino-5-hydroxymethyl-2-methylpyrimidine + CTP → 4-Amino-2-methyl-5-phosphomethylpyrimidine + CDP + H+ in the cytosol. Hydroxymethylpyrimidine kinase (CTP), encoded by WP_002690244.1.
- 4-Amino-5-hydroxymethyl-2-methylpyrimidine + UTP → 4-Amino-2-methyl-5-phosphomethylpyrimidine + H+ + UDP in the cytosol. Hydroxymethylpyrimidine kinase (UTP), encoded by WP_002690244.1.
- 4-Amino-5-hydroxymethyl-2-methylpyrimidine + GTP → 4-Amino-2-methyl-5-phosphomethylpyrimidine + GDP + H+ in the cytosol. Hydroxymethylpyrimidine kinase (GTP), encoded by WP_002690244.1.
- D-4'-Phosphopantothenate + CTP + L-Cysteine → N-((R)-4-Phosphopantothenoyl)-L-cysteine + CDP + H+ + Phosphate in the cytosol. Phosphopantothenate-cysteine ligase (EC 6.3.2.5), encoded by WP_002683279.1.

Genes: WP_002684022.1, WP_002690244.1, WP_002683279.1